Pathway: Glycerolipid metabolism - Cohnella abietis
KEGG pathway cohn00561
Organism: Cohnella abietis (Prokaryotes > Bacteria > Bacilli > Cohnella)
The steps and any description are KEGG's general ones. This genome's genes are matched to them by orthology.
Class: Metabolism > Lipid metabolism

[Acylglycerol degradation (module M00098, partly present)]
1) Triacylglycerol => 1,2-Diacyl-sn-glycerol. Triacylglycerol + H2O <=> 1,2-Diacyl-sn-glycerol + Fatty acid (R02250, EC 3.1.1.3). Catalysed by triacylglycerol lipase: KCTCHS21_16780.
2) 1,2-Diacyl-sn-glycerol => 1-Acylglycerol. 1,2-Diacyl-sn-glycerol + H2O <=> 1-Acylglycerol + Fatty acid (R02687, EC 3.1.1.3). Catalysed by triacylglycerol lipase: KCTCHS21_16780.
3) 1-Acylglycerol => Glycerol. Reaction R01351. No gene is listed for this step.

[Further reactions]
1-Acyl-sn-glycerol 3-phosphate => Phosphatidate. Phosphatidate + CoA <=> 1-Acyl-sn-glycerol 3-phosphate + Acyl-CoA (R02241, EC 2.3.1.51). Catalysed by 1-acyl-sn-glycerol-3-phosphate acyltransferase: KCTCHS21_25750.
Glycerol => sn-Glycerol 3-phosphate. ATP + Glycerol <=> ADP + sn-Glycerol 3-phosphate (R00847, EC 2.7.1.30). Catalysed by glycerol kinase: glpK (KCTCHS21_16350).
Acyl phosphate + sn-Glycerol 3-phosphate => 1-Acyl-sn-glycerol 3-phosphate. Acyl phosphate + sn-Glycerol 3-phosphate <=> 1-Acyl-sn-glycerol 3-phosphate + Orthophosphate (R12241, EC 2.3.1.275). Catalysed by acyl phosphate:glycerol-3-phosphate acyltransferase: plsY2 (KCTCHS21_25810).
1,2-Diacyl-sn-glycerol => Phosphatidate. ATP + 1,2-Diacyl-sn-glycerol <=> ADP + Phosphatidate (R02240, EC 2.7.1.107). Catalysed by diacylglycerol kinase (ATP): dagK (KCTCHS21_50870).
1,2-Diacyl-sn-glycerol => 3-D-Glucosyl-1,2-diacylglycerol. UDP-glucose + 1,2-Diacyl-sn-glycerol <=> UDP + 3-D-Glucosyl-1,2-diacylglycerol (R02689, EC 2.4.1.315). Catalysed by processive 1,2-diacylglycerol beta-glucosyltransferase: KCTCHS21_00130, ugtP (KCTCHS21_08770), KCTCHS21_11450.
3-D-Glucosyl-1,2-diacylglycerol => Diglucosyldiacylglycerol. 3-D-Glucosyl-1,2-diacylglycerol + UDP-glucose <=> Diglucosyldiacylglycerol + UDP (R04377, EC 2.4.1.315). Catalysed by processive 1,2-diacylglycerol beta-glucosyltransferase: KCTCHS21_00130, ugtP, KCTCHS21_11450.
Diglucosyldiacylglycerol => Glycerophosphoglycoglycerolipid. Phosphatidylglycerol + Diglucosyldiacylglycerol <=> 1,2-Diacyl-sn-glycerol + Glycerophosphoglycoglycerolipid (R05081, EC 2.7.8.20). Catalysed by lipoteichoic acid synthase: KCTCHS21_42750.
Digalactosyl-diacylglycerol => 1,2-Diacyl-3-beta-D-galactosyl-sn-glycerol. Digalactosyl-diacylglycerol + H2O <=> 1,2-Diacyl-3-beta-D-galactosyl-sn-glycerol + D-Galactose (R04470, EC 3.2.1.22). Catalysed by alpha-galactosidase: KCTCHS21_05810, KCTCHS21_08150, melA (KCTCHS21_10450); alpha-galactosidase: KCTCHS21_09060, KCTCHS21_09410, KCTCHS21_09810, galA (KCTCHS21_20820), KCTCHS21_21380, KCTCHS21_21640, KCTCHS21_24260, KCTCHS21_48890.
alpha-Kojibiosyldiacylglycerol => Glycerophosphoglycoglycerolipid. Phosphatidylglycerol + alpha-Kojibiosyldiacylglycerol <=> 1,2-Diacyl-sn-glycerol + Glycerophosphoglycoglycerolipid (R10849, EC 2.7.8.20). Catalysed by lipoteichoic acid synthase: KCTCHS21_42750.
D-Glyceraldehyde <=> D-Glycerate. D-Glyceraldehyde + NAD+ + H2O <=> D-Glycerate + NADH + H+ (R01752, EC 1.2.1.3). Catalysed by aldehyde dehydrogenase (NAD+): ywdH (KCTCHS21_47560).
D-Glycerate => 2-Phospho-D-glycerate. D-Glycerate + ATP <=> 2-Phospho-D-glycerate + ADP (R08572, EC 2.7.1.165). Catalysed by glycerate 2-kinase: glxK (KCTCHS21_06830).
Acyl-[acyl-carrier protein] => Acyl phosphate. Acyl-[acyl-carrier protein] + Orthophosphate <=> Acyl phosphate + Acyl-carrier protein (R12240, EC 2.3.1.274). Catalysed by phosphate acyltransferase: plsX (KCTCHS21_38830).
